Malonyl-CoA biosynthesis in Winogradskyella psychrotolerans RS-3

Class: Lipid metabolism. Proteins placed by automatic annotation (unreviewed entries).

Sub-pathway: malonyl-CoA from acetyl-CoA
Step 1 of 1: biotin carboxylase (EC 6.3.4.14). Genes: ADIWIN_2569 (S7X048)
  N(6)-biotinyl-L-lysyl-[protein] + hydrogencarbonate + ATP = N(6)-carboxybiotinyl-L-lysyl-[protein] + ADP + phosphate + H(+) [RHEA:13501]
Step 1 of 1: acetyl-CoA carboxytransferase (EC 2.1.3.15). Genes: accA (ADIWIN_2392, S7VTC5), accD (ADIWIN_0105, S7VXB2)
  N(6)-carboxybiotinyl-L-lysyl-[protein] + acetyl-CoA = N(6)-biotinyl-L-lysyl-[protein] + malonyl-CoA [RHEA:54728]

Not placed at a step:
Other members. Genes: ADIWIN_3120 (S7VR93)
